Biotin metabolism in Nitrosopumilus maritimus (strain SCM1)
Subsystem of Path2Models BMID000000141272, a genome-scale metabolic model of Nitrosopumilus maritimus (strain SCM1). It holds 8 reactions and 8 genes.
The model assigns no subsystems; reactions are grouped by the KEGG pathway of their KEGG reaction, so a group may be only a fragment of its pathway. Arrows are two-way because the pipeline did not curate directions.

1. Biotinyl-5'-AMP:apo-[carboxylase] ligase (AMP-forming) (MNXR48741_i), EC 6.3.4.10, 6.3.4.11, 6.3.4.15, 6.3.4.9
   H(+) + AMP + Holo-[carboxylase] <=> biotinyl-5'-AMP + Apo-[carboxylase]  (intracellular)
   Genes: NMAR_RS05270 [Nmar_0984]

2. biotin:CoA ligase (AMP-forming) (MNXR934_i), EC 6.2.1.11, 6.3.4.10, 6.3.4.11, 6.3.4.15, 6.3.4.9
   H(+) + ATP + biotin <=> diphosphate(3-) + biotinyl-5'-AMP  (intracellular)
   Genes: NMAR_RS05270 [Nmar_0984]

3. dethiobiotin:sulfur sulfurtransferase (MNXR59220_i), EC 2.8.1.6
   2 H(+) + dethiobiotin(1-) + 2 S-adenosyl-L-methionine + 2 e(-) + a sulfur acceptor <=> biotin + 2 5'-deoxyadenosine + 2 L-methionine zwitterion  (intracellular)
   Genes: bioB [Nmar_0821]

4. 7,8-Diaminononanoate:carbon-dioxide cyclo-ligase (MNXR1455_i), EC 6.3.3.3
   3 H(+) + dethiobiotin(1-) + ADP + phosphate <=> 7,8-diaminononanoate cation + CO(2) + ATP  (intracellular)
   Genes: bioD [Nmar_0823] or MetaCyc_GI3J_850_MONOMER

5. 6-Carboxyhexanoyl-CoA:L-alanine C-carboxyhexanoyltransferase (decarboxylating) (MNXR733_i), EC 2.3.1.47
   H(+) + L-alanine zwitterion + pimeloyl-CoA(5-) <=> 8-amino-7-oxononanoic acid zwitterion + CoA + CO(2)  (intracellular)
   Genes: MetaCyc_GI3J_846_MONOMER

6. S-Adenosyl-L-methionine:8-amino-7-oxononanoate aminotransferase (MNXR700_i), EC 2.6.1.62
   8-amino-7-oxononanoic acid zwitterion + S-adenosyl-L-methionine <=> 7,8-diaminononanoate cation + S-adenosyl-4-methylthio-2-oxobutanoate  (intracellular)
   Genes: bioA [Nmar_0822]

7. 3-hydroxyglutaryl-[acp]-methyl-ester:NADP+ oxidoreductase (MNXR61368_i), EC 1.1.1.100
   H(+) + NADPH + 3-Ketoglutaryl-[acp] methyl ester <=> NADP(+) + 3-Hydroxyglutaryl-[acp] methyl ester  (intracellular)
   Genes: NMAR_RS00890 [Nmar_0173] or NMAR_RS03395 [Nmar_0634]

8. 3-hydroxypimeloyl-[acp]-methyl-ester:NADP+ oxidoreductase (MNXR61372_i), EC 1.1.1.100
   H(+) + NADPH + 3-Ketopimeloyl-[acp] methyl ester <=> NADP(+) + 3-Hydroxypimeloyl-[acp] methyl ester  (intracellular)
   Genes: NMAR_RS00890 [Nmar_0173] or NMAR_RS03395 [Nmar_0634]